MapMan bin: Protein biosynthesis > ribosome biogenesis > large ribosomal subunit (LSU) > LSU processome > pre-60S ribosomal subunit nuclear export > NOC export complexes > component *(NOC2)
Species: Solanum tuberosum
Database: MapMan bin assignment (Mercator4 v7, UniTato)
Identifier: 17.1.2.2.2.1.2
Parent bin: Protein biosynthesis > ribosome biogenesis > large ribosomal subunit (LSU) > LSU processome > pre-60S ribosomal subunit nuclear export > NOC export complexes

Genes assigned to this bin (2):
- Soltu.DM.05G012810
- Soltu.DM.02G021490
